Lipopolysaccharide biosynthesis in Rhodanobacter denitrificans

Class: Bacterial outer membrane biogenesis. Proteins placed by automatic annotation (unreviewed entries).

Member: 3-deoxy-8-phosphooctulonate synthase (EC 2.5.1.55). Genes: kdsA (R2APBS1_2291, M4NH17), kdsA (DEO45_03695, A0A368KI77)
  D-arabinose 5-phosphate + phosphoenolpyruvate + H2O = 3-deoxy-alpha-D-manno-2-octulosonate-8-phosphate + phosphate [RHEA:14053]
Member: Kdo2-lipid IVA acyltransferase (EC 2.3.1.241). Genes: lpxL (R2APBS1_0361, M4NCN5), lpxL (DEO45_11955, A0A368KB96)
  an alpha-Kdo-(2->4)-alpha-Kdo-(2->6)-lipid IVA + a fatty acyl-[ACP] = an alpha-Kdo-(2->4)-alpha-Kdo-(2->6)-(acyl)-lipid IVA + holo-[ACP] [RHEA:69396]
